Organism: Spirodela polyrhiza
Source: MapMan bin assignment (MapMan store resource 545)

Genes assigned to this bin (2):
- spipo9g0041500
- spipo13g0009600

MapMan bin: Cellular respiration > tricarboxylic acid cycle > isocitrate dehydrogenase heterodimer > regulatory component
Identifier: 2.3.3.2
Parent bin: Cellular respiration > tricarboxylic acid cycle > isocitrate dehydrogenase heterodimer
